Protoheme biosynthesis in Shewanella oneidensis MR-1

Class: Porphyrin-containing compound metabolism. Proteins placed by automatic annotation (unreviewed entries).

Other members. Genes: hemY (SO_4316, Q8E9G7)
